L-lysine biosynthesis via DAP pathway in Candidatus Desulfovibrio trichonymphae

Class: Amino-acid biosynthesis. Proteins placed by automatic annotation (unreviewed entries).

Sub-pathway: (S)-tetrahydrodipicolinate from L-aspartate
Step 1 of 4: aspartate kinase (EC 2.7.2.4). Genes: lysC (RSDT_0709, A0A1J1DU51)
  L-aspartate + ATP = 4-phospho-L-aspartate + ADP [RHEA:23776]
Step 2 of 4: aspartate-semialdehyde dehydrogenase (EC 1.2.1.11). Genes: asd (RSDT_1035, A0A1J1E3R7)
  L-aspartate 4-semialdehyde + phosphate + NADP(+) = 4-phospho-L-aspartate + NADPH + H(+) [RHEA:24284]
Step 3 of 4: 4-hydroxy-tetrahydrodipicolinate synthase (EC 4.3.3.7). Genes: dapA (RSDT_0414, A0A1J1DXV8)
  L-aspartate 4-semialdehyde + pyruvate = (2S,4S)-4-hydroxy-2,3,4,5-tetrahydrodipicolinate + H2O + H(+) [RHEA:34171]
Step 4 of 4: 4-hydroxy-tetrahydrodipicolinate reductase (EC 1.17.1.8). Genes: dapB (RSDT_0213, A0A1J1DSU4)
  (S)-2,3,4,5-tetrahydrodipicolinate + NAD(+) + H2O = (2S,4S)-4-hydroxy-2,3,4,5-tetrahydrodipicolinate + NADH + H(+) [RHEA:35323]
  (S)-2,3,4,5-tetrahydrodipicolinate + NADP(+) + H2O = (2S,4S)-4-hydroxy-2,3,4,5-tetrahydrodipicolinate + NADPH + H(+) [RHEA:35331]

Sub-pathway: LL-2,6-diaminopimelate from (S)-tetrahydrodipicolinate (aminotransferase route)
Step 1 of 1: LL-diaminopimelate aminotransferase (EC 2.6.1.83). Genes: dapL (RSDT_0400, A0A1J1E3A6)
  (2S,6S)-2,6-diaminopimelate + 2-oxoglutarate = (S)-2,3,4,5-tetrahydrodipicolinate + L-glutamate + H2O + H(+) [RHEA:23988]

Sub-pathway: DL-2,6-diaminopimelate from LL-2,6-diaminopimelate
Step 1 of 1: diaminopimelate epimerase (EC 5.1.1.7). Genes: dapF (RSDT_0401, A0A1J1DPZ7)
  (2S,6S)-2,6-diaminopimelate = meso-2,6-diaminopimelate [RHEA:15393]

Sub-pathway: L-lysine from DL-2,6-diaminopimelate
Step 1 of 1: diaminopimelate decarboxylase (EC 4.1.1.20). Genes: lysA (RSDT_0536, A0A1J1E3N8)
  meso-2,6-diaminopimelate + H(+) = L-lysine + CO2 [RHEA:15101]
